A KEGG organism pathway
Organism: Metamycoplasma hominis ATCC 23114 (Prokaryotes > Bacteria > Mycoplasmatota > Metamycoplasma)
Projected from a reference pathway through KEGG orthologs, so not all of it need apply to this organism.

## Reaction sequence 1 (genes listed for only part of it)
Step 1: L-Methionine => S-Adenosyl-L-methionine. Orthophosphate + Diphosphate + S-Adenosyl-L-methionine <=> ATP + L-Methionine + H2O (R00177, EC 2.5.1.6). Catalysed by S-adenosylmethionine synthetase: metK (MHO_3640).
Step 2: S-Adenosyl-L-methionine => S-Adenosyl-L-homocysteine. S-Adenosyl-L-methionine + DNA cytosine <=> S-Adenosyl-L-homocysteine + 5-Methylcytosine in DNA (R04858, EC 2.1.1.37). Catalysed by DNA (cytosine-5)-methyltransferase 1: dcm (MHO_0360).
Step 3: S-Adenosyl-L-homocysteine => L-Homocysteine. Reaction R00192. No gene is listed for this step.
Step 4: L-Serine + L-Homocysteine => L-Cystathionine. Reaction R01290. No gene is listed for this step.

## Further reactions
- 5'-Methylthioadenosine => 5-Methylthio-D-ribose. 5'-Methylthioadenosine + H2O <=> Adenine + 5-Methylthio-D-ribose (R01401, EC 3.2.2.9). Catalysed by adenosylhomocysteine nucleosidase: MHO_0100.
- S-Adenosyl-L-homocysteine => S-Ribosyl-L-homocysteine. S-Adenosyl-L-homocysteine + H2O <=> S-Ribosyl-L-homocysteine + Adenine (R00194, EC 3.2.2.9). Catalysed by adenosylhomocysteine nucleosidase: MHO_0100.
- Mercaptopyruvate => 3-Mercaptolactate. 3-Mercaptolactate + NAD+ <=> Mercaptopyruvate + NADH + H+ (R03104, EC 1.1.1.27). Catalysed by L-lactate dehydrogenase: ldh (MHO_3580).

## Compounds on the reference map, across all species
S-Adenosyl-L-methionine; S-Adenosyl-L-homocysteine; Pyruvate; L-Alanine; L-Aspartate; Glutathione; Sulfate; L-Serine; L-Methionine; Sulfite; L-Cysteine; 2-Oxobutanoate; L-Homocysteine; 5'-Methylthioadenosine; 3-Phospho-D-glycerate; L-Homoserine; Hydrogen sulfide; Methanethiol; L-Aspartate 4-semialdehyde; L-Cystine; L-Cysteate; 3-Sulfino-L-alanine; D-Cysteine; Mercaptopyruvate; O-Acetyl-L-serine; O-Phospho-L-serine; O-Acetyl-L-homoserine; O-Phospho-L-homoserine; O-Succinyl-L-homoserine; S-Adenosylmethioninamine; 4-Methylthio-2-oxobutanoic acid; 1-Aminocyclopropane-1-carboxylate; L-Homocystine; Thiocysteine; Dehydroalanine; L-Cystathionine; (S)-2-Aminobutanoate; L-Methionine S-oxide; 4-Phospho-L-aspartate; 5-Methylthio-D-ribose; N-Formylmethionine; 3-Phosphonooxypyruvate; S-Inosyl-L-homocysteine; S-Ribosyl-L-homocysteine; S-Methyl-5-thio-D-ribose 1-phosphate; S-Methyl-5-thio-D-ribulose 1-phosphate; Nicotianamine; Aminoacyl-L-methionine; S-Glutathionyl-L-cysteine; 3-Sulfinylpyruvate; 3-Sulfopyruvate; 3-Mercaptolactate; S-Sulfo-L-cysteine; Ethylene; 3-(Methylthio)propanoate; Sulfur dioxide; 1-Deoxy-D-xylulose 5-phosphate; HSO3-; (S)-3-Sulfolactate; (2R)-3-Sulfolactate; 1,2-Dihydroxy-5-(methylthio)pent-1-en-3-one; 2,3-Diketo-5-methylthiopentyl-1-phosphate; 2-Hydroxy-3-keto-5-methylthiopentenyl-1-phosphate; N-Acyl-L-homoserine lactone; 5'-S-Methyl-5'-thioinosine; gamma-L-Glutamyl-L-2-aminobutyrate; Ophthalmate; S-Methyl-1-thio-D-xylulose 5-phosphate

The pathway described above: Cysteine and methionine metabolism - Metamycoplasma hominis ATCC 23114
KEGG pathway mho00270
Class: Metabolism > Amino acid metabolism

Cysteine and methionine are sulfur-containing amino acids. Cysteine is synthesized from serine through different pathways in different organism groups. In bacteria and plants, cysteine is converted from serine (via acetylserine) by transfer of hydrogen sulfide. In animals, methionine-derived homocysteine is used as sulfur source and its condensation product with serine (cystathionine) is converted to cysteine. Cysteine is metabolized to pyruvate in multiple routes. Methionine is an essential amino acid, which animals cannot synthesize. In bacteria and plants, methionine is synthesized from aspartate. S-Adenosylmethionine (SAM), synthesized from methionine and ATP, is a methyl group donor in many important transfer reactions including DNA methylation for regulation of gene expression. SAM may also be used to regenerate methionine in the methionine salvage pathway.

## Related pathways
- Glycolysis / Gluconeogenesis; Glycine, serine and threonine metabolism; Glutathione metabolism; Pyruvate metabolism; Propanoate metabolism
